Organism: Oryza sativa Kitaake
Source: MapMan bin assignment (PLAZA 5.0)

Genes assigned to this bin (5):
OsKitaake03g005600, OsKitaake03g099300, OsKitaake04g223200, OsKitaake05g259300, OsKitaake10g182900

MapMan bin: Amino acid metabolism > degradation > branched-chain amino acid > branched-chain aminotransferase (BCAT)
Identifier: 4.2.7.1
Parent bin: Amino acid metabolism > degradation > branched-chain amino acid
